Polyunsaturated fatty acid biosynthesis in Salvator merianae

Class: Lipid metabolism. Proteins placed by automatic annotation (unreviewed entries).

Member: very-long-chain 3-oxoacyl-CoA synthase (EC 2.3.1.199). Genes: ELOVL2 (A0A8D0BJE7)
  a very-long-chain acyl-CoA + malonyl-CoA + H(+) = a very-long-chain 3-oxoacyl-CoA + CO2 + CoA [RHEA:32727]
Member: very-long-chain 3-oxoacyl-CoA synthase (EC 2.3.1.199). Genes: ELOVL5 (A0A8D0BXJ9)
  a very-long-chain acyl-CoA + malonyl-CoA + H(+) = a very-long-chain 3-oxoacyl-CoA + CO2 + CoA [RHEA:32727]
  (5Z,8Z,11Z,14Z)-eicosatetraenoyl-CoA + malonyl-CoA + H(+) = (7Z,10Z,13Z,16Z)-3-oxodocosatetraenoyl-CoA + CO2 + CoA [RHEA:36475]
  (9Z)-octadecenoyl-CoA + malonyl-CoA + H(+) = 3-oxo-(11Z)-eicosenoyl-CoA + CO2 + CoA [RHEA:36511]
  (9Z,12Z)-octadecadienoyl-CoA + malonyl-CoA + H(+) = (11Z,14Z)-3-oxoicosa-11,14-dienoyl-CoA + CO2 + CoA [RHEA:36503]
  (9Z,12Z,15Z)-octadecatrienoyl-CoA + malonyl-CoA + H(+) = (11Z,14Z,17Z)-3-oxoeicosatrienoyl-CoA + CO2 + CoA [RHEA:36523]
  (11Z)-octadecenoyl-CoA + malonyl-CoA + H(+) = 3-oxo-(13Z)-eicosenoyl-CoA + CO2 + CoA [RHEA:39679]
  (6Z,9Z,12Z)-octadecatrienoyl-CoA + malonyl-CoA + H(+) = 3-oxo-(8Z,11Z,14Z)-eicosatrienoyl-CoA + CO2 + CoA [RHEA:35379]
  (6Z,9Z,12Z,15Z)-octadecatetraenoyl-CoA + malonyl-CoA + H(+) = 3-oxo-(8Z,11Z,14Z,17Z)-eicosatetraenoyl-CoA + CO2 + CoA [RHEA:35391]
  (9Z)-hexadecenoyl-CoA + malonyl-CoA + H(+) = 3-oxo-(11Z)-octadecenoyl-CoA + CO2 + CoA [RHEA:39675]
Other members. Genes: ENSSMRG00000003369.1 (A0A8D0B1V8), ENSSMRG00000003409.1 (A0A8D0B870), ENSSMRG00000003476.1 (A0A8D0B8C4), FADS3 (A0A8D0B9P9), FADS1 (A0A8D0BEP3), ENSSMRG00000003398.1 (A0A8D0DKB7)
